One subsystem of EMBL GEMs Lactobacillus aquaticus DSM 21051, a genome-scale metabolic model of Lactobacillus aquaticus DSM 21051: 9 reactions.
The model file names no subsystems; reactions are grouped by the subsystem or pathway that their identifiers have in BiGG, VMH, KEGG or MetaCyc, so a group may be only a fragment of its pathway.

1. FASm220
   3 H+ + (S)-Methylmalonyl-CoA + 2 NADPH + Arachidic acid -> CO2 + CoA + H2O + 2 NADP+ + Methyl behenic acid  (cytosol)

2. FASm240
   3 H+ + (S)-Methylmalonyl-CoA + 2 NADPH + Methyl behenic acid -> CO2 + CoA + H2O + 2 NADP+ + Dimethyl lignoceric acid  (cytosol)

3. FASm260
   3 H+ + (S)-Methylmalonyl-CoA + 2 NADPH + Dimethyl lignoceric acid -> CO2 + CoA + H2O + 2 NADP+ + Tri-methyl hexacosanoate  (cytosol)

4. FASm280
   3 H+ + (S)-Methylmalonyl-CoA + 2 NADPH + Tri-methyl hexacosanoate -> CO2 + CoA + H2O + 2 NADP+ + Tetra-methyl octacosanoate  (cytosol)

5. PDIMAS
   2 H+ + 2 Tetra-methyl octacosanoate + Phthiocerol A -> 2 H2O + Phthiocerol dimycocerosate A (Mtb)  (cytosol)

6. PREPTHS
   14 H+ + 2 Malonyl-CoA + 2 (S)-Methylmalonyl-CoA + 10 NADPH + Eicosanoyl-ACP (n-C20:0) -> 2 CO2 + 4 CoA + 5 H2O + 10 NADP+ + Phthiocerol precursor bound ACP  (cytosol)

7. PREPHACPH
   H2O + Phthiocerol precursor bound ACP -> Acyl carrier protein + H+ + Phthiocerol precursor  (cytosol)

8. PHTHDLS
   H+ + Phthiocerol precursor -> CO2 + Phthiodolone  (cytosol)

9. PHTHS
   S-Adenosyl-L-methionine + NADPH + Phthiodolone -> S-Adenosyl-L-homocysteine + NADP+ + Phthiocerol A  (cytosol)

Subsystem: Membrane Metabolism